Organism: Kiritimatiella glycovorans L21-Fru-AB, genome GCF_001017655.1 (Other_Bacteria); 12 of 18 orthologous groups of one pathway present.

- Pgi, Glucose-6-phosphate isomerase (COG0166; EC 5.3.1.9): L21SP4_RS04170 (WP_052881483.1, 539 aa)
- PfkA, 6-phosphofructokinase, ATP- or PPi-dependent (COG0205; EC 2.7.1.11;EC 2.7.1.90): L21SP4_RS00635 (WP_082116411.1, 437 aa), L21SP4_RS06215 (WP_052881848.1, 373 aa), L21SP4_RS08560 (WP_201774614.1, 409 aa)
- RbsK, 6-phosphofructokinase, ribokinase family (COG0524; EC 2.7.1.11): L21SP4_RS03170 (WP_052881301.1, 357 aa), L21SP4_RS03990 (WP_201774680.1, 306 aa), L21SP4_RS06050 (WP_052881815.1, 401 aa), L21SP4_RS08200 (WP_052883000.1, 363 aa), L21SP4_RS09880 (WP_052882500.1, 302 aa)
- Fba, Fructose bisphosphate aldolase, class II (COG0191; EC 4.1.2.13): L21SP4_RS00065 (WP_052880748.1, 315 aa), L21SP4_RS06060 (WP_052881817.1, 285 aa)
- FbaB, Fructose bisphosphate aldolase, class IA (COG1830; EC 4.1.2.13): L21SP4_RS04275 (WP_052881501.1, 351 aa)
- TpiA, Triosephosphate isomerase (COG0149; EC 5.3.1.1): L21SP4_RS01925 (WP_052881080.1, 237 aa), L21SP4_RS02745 (WP_052881224.1, 251 aa)
- GapA, Glyceraldehyde-3-phosphate dehydrogenase (COG0057; EC 1.2.1.12): L21SP4_RS02385 (WP_052881164.1, 337 aa)
- Pgk, 3-phosphoglycerate kinase (COG0126; EC 2.7.2.3): L21SP4_RS02740 (WP_052881223.1, 399 aa)
- GpmA, Phosphoglycerate mutase, BPG-dependent (COG0588; EC 5.4.2.11): L21SP4_RS12480 (WP_074041450.1, 248 aa)
- GpmI, Phosphoglycerate mutase, BPG-independent (COG0696; EC 5.4.2.12): L21SP4_RS02935 (WP_052881257.1, 551 aa)
- ApgM, Phosphoglycerate mutase, BPG-independent, archaeal type (COG3635; EC 5.4.2.12): L21SP4_RS06760 (WP_052881941.1, 404 aa), L21SP4_RS07055 (WP_236682506.1, 389 aa)
- Eno, Enolase (COG0148; EC 4.2.1.11): L21SP4_RS10155 (WP_052882547.1, 426 aa)
Not found in this genome: Glk (COG0837), Hxk (COG5026), OxdD (COG2140), Pfk2 (COG4809), Fba1 (COG3588), PykF (COG0469)

Pathway or system: Glycolysis.
